Riboflavin metabolism - Flaviflexus ciconiae
KEGG pathway flh00740
Organism: Flaviflexus ciconiae (Prokaryotes > Bacteria > Actinomycetota > Flaviflexus)
Genes are placed on KEGG's reference pathway by orthology. The organism may not use every step.
Class: Metabolism > Metabolism of cofactors and vitamins

[Reactions]
* 6,7-Dimethyl-8-(D-ribityl)lumazine => Riboflavin. 2 6,7-Dimethyl-8-(D-ribityl)lumazine <=> Riboflavin + 5-Amino-6-(1-D-ribitylamino)uracil (R00066, EC 2.5.1.9). Catalysed by riboflavin synthase: EJ997_09760.
* Riboflavin => FMN. ATP + Riboflavin <=> ADP + FMN (R00549, EC 2.7.1.26). Catalysed by riboflavin kinase / FMN adenylyltransferase: EJ997_01360.
* FMN => FAD. ATP + FMN <=> Diphosphate + FAD (R00161, EC 2.7.7.2). Catalysed by riboflavin kinase / FMN adenylyltransferase: EJ997_01360.
